Organism: Anaerobiospirillum thomasii. Proteins placed by automatic annotation (unreviewed entries).

Sub-pathway: FAD from FMN
Step 1 of 1: FAD synthase (EC 2.7.7.2); riboflavin kinase (EC 2.7.1.26). Genes: ribF (NCTC13093_00064, A0A2X0VGV6)
  FMN + ATP + H(+) = FAD + diphosphate [RHEA:17237]
  riboflavin + ATP = FMN + ADP + H(+) [RHEA:14357]

Pathway: FAD biosynthesis (cofactor biosynthesis) in Anaerobiospirillum thomasii.
